Protein homeostasis > ubiquitin-proteasome system > ubiquitin-fold protein conjugation > ubiquitin conjugation (ubiquitylation) > ubiquitin-ligase E3 activities > U-Box E3 ligase activities > group-II ligase
Calamus simplicifolius, MapMan bin assignment (PLAZA 5.0)

Identifier: 19.2.2.1.4.2.1
Parent bin: Protein homeostasis > ubiquitin-proteasome system > ubiquitin-fold protein conjugation > ubiquitin conjugation (ubiquitylation) > ubiquitin-ligase E3 activities > U-Box E3 ligase activities

Genes assigned to this bin (32):
CALSI_Maker00031001, CALSI_Maker00028863, CALSI_Maker00022497, CALSI_Maker00025642, CALSI_Maker00033783, CALSI_Maker00004165, CALSI_Maker00045482, CALSI_Maker00028915, CALSI_Maker00030059, CALSI_Maker00027488, CALSI_Maker00003077, CALSI_Maker00037023, CALSI_Maker00011971, CALSI_Maker00023951, CALSI_Maker00028544, CALSI_Maker00029547, CALSI_Maker00000890, CALSI_Maker00002294, CALSI_Maker00003959, CALSI_Maker00002295, CALSI_Maker00037299, CALSI_Maker00033852, CALSI_Maker00001995, CALSI_Maker00030747, CALSI_Maker00041360,
CALSI_Maker00038137, CALSI_Maker00035426, CALSI_Maker00002288, CALSI_Maker00008253, CALSI_Maker00002001, CALSI_Maker00029482, CALSI_Maker00009448
